# Polyketide sugar unit biosynthesis - Mesoterricola sediminis
KEGG pathway msea00523
Organism: Mesoterricola sediminis (Prokaryotes > Bacteria > Acidobacteriota > Mesoterricola)
Projected from a reference pathway through KEGG orthologs, so not all of it need apply to this organism.
Class: Metabolism > Metabolism of terpenoids and polyketides

[dTDP-L-Rha biosynthesis, Glc-1P => dTDP-L-Rha (module M00793, partly present)]
1. D-Glucose 1-phosphate => dTDP-glucose. dTTP + D-Glucose 1-phosphate <=> Diphosphate + dTDP-glucose (R02328, EC 2.7.7.24). Catalysed by glucose-1-phosphate thymidylyltransferase: METESE_36490.
2. dTDP-glucose => dTDP-4-oxo-6-deoxy-D-glucose. dTDP-glucose <=> dTDP-4-oxo-6-deoxy-D-glucose + H2O (R06513, EC 4.2.1.46). Catalysed by dTDP-glucose 4,6-dehydratase: METESE_01800, METESE_01870, METESE_01930.
3. dTDP-4-oxo-6-deoxy-D-glucose => dTDP-4-dehydro-beta-L-rhamnose. Reaction R06514. No gene is listed for this step.
4. dTDP-4-dehydro-beta-L-rhamnose => dTDP-L-rhamnose. dTDP-L-rhamnose + NADP+ <=> dTDP-4-dehydro-beta-L-rhamnose + NADPH + H+ (R02777, EC 1.1.1.133). Catalysed by dTDP-4-dehydrorhamnose reductase: METESE_02450.
